Cntnap4
Organism: Mus musculus (translated from human by orthology)
Identifier: Q99P47
Protein name: Contactin-associated protein-like 4

Regulation collected from pathway and interaction resources:
- Mast3 acts on Cntnap4 [PhosphoPoint, SPIKE; PMID 12421765, 17145710]
- Binding partners, no direction known: Fbxo21 [HPRD, SPIKE; PMID 12421765, 17145710]; Ranbp10 [HPRD, SPIKE; PMID 12421765, 17145710]; Tiam1 [DIP, HINT, LMPID; PMID 23395182, 27998539, 20361982]